One subsystem of Path2Models BMID000000142644, a genome-scale metabolic model of Cycloclasticus sp. (strain P1): 1 reaction and 1 gene.
The model assigns no subsystems; reactions are grouped by the KEGG pathway of their KEGG reaction, so a group may be only a fragment of its pathway. Arrows are two-way because the pipeline did not curate directions.

1. UDP-glucose:NAD+ 6-oxidoreductase, EC 1.1.1.22
   H2O + UDP-D-glucose(2-) + 2 NAD(+) <-> 3 H(+) + 2 NADH(2-) + UDP-alpha-D-glucuronate(3-)  (intracellular)
   Genes: Q91_2184

Subsystem: Ascorbate and aldarate metabolism